A KEGG organism pathway
Organism: Pseudomonas oryziphila (Prokaryotes > Bacteria > other Gammaproteobacteria > Pseudomonas)
Genes are placed on KEGG's reference pathway by orthology. The organism may not use every step.

## Reaction sequence 1
(1) L-Leucine <=> 4-Methyl-2-oxopentanoate. L-Leucine + 2-Oxoglutarate <=> 4-Methyl-2-oxopentanoate + L-Glutamate (R01090, EC 2.6.1.42). Catalysed by branched-chain amino acid aminotransferase: EJA05_15860.
(2) 4-Methyl-2-oxopentanoate + Enzyme N6-(lipoyl)lysine => [Dihydrolipoyllysine-residue (2-methylpropanoyl)transferase] S-(3-methylbutanoyl)dihydrolipoyllysine. 4-Methyl-2-oxopentanoate + Thiamin diphosphate <=> 3-Methyl-1-hydroxybutyl-ThPP + CO2 (R07601, EC 1.2.4.4). Catalysed by 2-oxoisovalerate dehydrogenase E1 component subunit alpha: EJA05_20235; 2-oxoisovalerate dehydrogenase E1 component subunit beta: EJA05_20240. Then: 3-Methyl-1-hydroxybutyl-ThPP + Enzyme N6-(lipoyl)lysine <=> [Dihydrolipoyllysine-residue (2-methylpropanoyl)transferase] S-(3-methylbutanoyl)dihydrolipoyllysine + Thiamin diphosphate (R07602, EC 1.2.4.4). Catalysed by 2-oxoisovalerate dehydrogenase E1 component subunit alpha: EJA05_20235; 2-oxoisovalerate dehydrogenase E1 component subunit beta: EJA05_20240.
(3) [Dihydrolipoyllysine-residue (2-methylpropanoyl)transferase] S-(3-methylbutanoyl)dihydrolipoyllysine => 3-Methylbutanoyl-CoA + Enzyme N6-(dihydrolipoyl)lysine. 3-Methylbutanoyl-CoA + Enzyme N6-(dihydrolipoyl)lysine <=> CoA + [Dihydrolipoyllysine-residue (2-methylpropanoyl)transferase] S-(3-methylbutanoyl)dihydrolipoyllysine (R04097, EC 2.3.1.168). Catalysed by 2-oxoisovalerate dehydrogenase E2 component (dihydrolipoyl transacylase): EJA05_20245.
(4) Enzyme N6-(dihydrolipoyl)lysine => Enzyme N6-(lipoyl)lysine. Enzyme N6-(dihydrolipoyl)lysine + NAD+ <=> Enzyme N6-(lipoyl)lysine + NADH + H+ (R07618, EC 1.8.1.4). Catalysed by dihydrolipoyl dehydrogenase: lpdA (EJA05_19390), lpdA (EJA05_20250), lpdA (EJA05_27945).
(5) From the product of step 3: 3-Methylbutanoyl-CoA => 3-Methylcrotonyl-CoA. 3-Methylbutanoyl-CoA + FAD <=> 3-Methylcrotonyl-CoA + FADH2 (R04095, EC 1.3.8.4, 1.3.8.7). Catalysed by acyl-CoA dehydrogenase: EJA05_15550, EJA05_15325; isovaleryl-CoA dehydrogenase: EJA05_10365.
(6) 3-Methylcrotonyl-CoA => 3-Methylglutaconyl-CoA. ATP + 3-Methylcrotonyl-CoA + HCO3- <=> ADP + Orthophosphate + 3-Methylglutaconyl-CoA (R04138, EC 6.4.1.4). Catalysed by 3-methylcrotonyl-CoA carboxylase alpha subunit: EJA05_10350; 3-methylcrotonyl-CoA carboxylase beta subunit: EJA05_10360.
(7) 3-Methylglutaconyl-CoA <=> (S)-3-Hydroxy-3-methylglutaryl-CoA. (S)-3-Hydroxy-3-methylglutaryl-CoA <=> 3-Methylglutaconyl-CoA + H2O (R02085, EC 4.2.1.18). Catalysed by methylglutaconyl-CoA hydratase: EJA05_10355.
(8) (S)-3-Hydroxy-3-methylglutaryl-CoA => Acetoacetate. (S)-3-Hydroxy-3-methylglutaryl-CoA <=> Acetyl-CoA + Acetoacetate (R01360, EC 4.1.3.4). Catalysed by hydroxymethylglutaryl-CoA lyase: EJA05_11690.

## Further reactions
  (S)-Methylmalonyl-CoA <=> (R)-Methylmalonyl-CoA. (R)-Methylmalonyl-CoA <=> (S)-Methylmalonyl-CoA (R02765, EC 5.1.99.1). Catalysed by methylmalonyl-CoA/ethylmalonyl-CoA epimerase: EJA05_11030.
  L-Leucine <=> 4-Methyl-2-oxopentanoate. L-Leucine + H2O + NAD+ <=> 4-Methyl-2-oxopentanoate + Ammonia + NADH + H+ (R01088, EC 1.4.1.9). Catalysed by leucine dehydrogenase: EJA05_04600.
  3-Methyl-2-oxobutanoic acid + Thiamin diphosphate => 2-Methyl-1-hydroxypropyl-ThPP. 3-Methyl-2-oxobutanoic acid + Thiamin diphosphate <=> 2-Methyl-1-hydroxypropyl-ThPP + CO2 (R07599, EC 1.2.4.4). Catalysed by 2-oxoisovalerate dehydrogenase E1 component subunit alpha: EJA05_20235; 2-oxoisovalerate dehydrogenase E1 component subunit beta: EJA05_20240.
  2-Methyl-1-hydroxypropyl-ThPP + Enzyme N6-(lipoyl)lysine <=> [Dihydrolipoyllysine-residue (2-methylpropanoyl)transferase] S-(2-methylpropanoyl)dihydrolipoyllysine + Thiamin diphosphate (R07600, EC 1.2.4.4). Catalysed by 2-oxoisovalerate dehydrogenase E1 component subunit alpha: EJA05_20235; 2-oxoisovalerate dehydrogenase E1 component subunit beta: EJA05_20240.
  (S)-3-Methyl-2-oxopentanoic acid + Thiamin diphosphate => 2-Methyl-1-hydroxybutyl-ThPP. (S)-3-Methyl-2-oxopentanoic acid + Thiamin diphosphate <=> 2-Methyl-1-hydroxybutyl-ThPP + CO2 (R07603, EC 1.2.4.4). Catalysed by 2-oxoisovalerate dehydrogenase E1 component subunit alpha: EJA05_20235; 2-oxoisovalerate dehydrogenase E1 component subunit beta: EJA05_20240.
  Enzyme N6-(lipoyl)lysine + 2-Methyl-1-hydroxybutyl-ThPP => [Dihydrolipoyllysine-residue (2-methylpropanoyl)transferase] S-(2-methylbutanoyl)dihydrolipoyllysine + Thiamin diphosphate. 2-Methyl-1-hydroxybutyl-ThPP + Enzyme N6-(lipoyl)lysine <=> [Dihydrolipoyllysine-residue (2-methylpropanoyl)transferase] S-(2-methylbutanoyl)dihydrolipoyllysine + Thiamin diphosphate (R07604, EC 1.2.4.4). Catalysed by 2-oxoisovalerate dehydrogenase E1 component subunit alpha: EJA05_20235; 2-oxoisovalerate dehydrogenase E1 component subunit beta: EJA05_20240.
  [Dihydrolipoyllysine-residue (2-methylpropanoyl)transferase] S-(2-methylbutanoyl)dihydrolipoyllysine => (S)-2-Methylbutanoyl-CoA + Enzyme N6-(dihydrolipoyl)lysine. (S)-2-Methylbutanoyl-CoA + Enzyme N6-(dihydrolipoyl)lysine <=> CoA + [Dihydrolipoyllysine-residue (2-methylpropanoyl)transferase] S-(2-methylbutanoyl)dihydrolipoyllysine (R03174, EC 2.3.1.168). Catalysed by 2-oxoisovalerate dehydrogenase E2 component (dihydrolipoyl transacylase): EJA05_20245.
  (S)-2-Methylbutanoyl-CoA => 2-Methylbut-2-enoyl-CoA. (S)-2-Methylbutanoyl-CoA + Acceptor <=> 2-Methylbut-2-enoyl-CoA + Reduced acceptor (R03172, EC 1.3.8.1, 1.3.8.7). Catalysed by butyryl-CoA dehydrogenase: EJA05_19075; acyl-CoA dehydrogenase: EJA05_15550, EJA05_15325.
  2-Methylbut-2-enoyl-CoA => (2S,3S)-3-Hydroxy-2-methylbutanoyl-CoA. (2S,3S)-3-Hydroxy-2-methylbutanoyl-CoA <=> 2-Methylbut-2-enoyl-CoA + H2O (R04204, EC 4.2.1.17). Catalysed by enoyl-CoA hydratase: EJA05_13305, EJA05_19070; 3-hydroxyacyl-CoA dehydrogenase / enoyl-CoA hydratase / 3-hydroxybutyryl-CoA epimerase / enoyl-CoA isomerase: fadB (EJA05_09080).
  (2S,3S)-3-Hydroxy-2-methylbutanoyl-CoA <=> 2-Methylacetoacetyl-CoA. (2S,3S)-3-Hydroxy-2-methylbutanoyl-CoA + NAD+ <=> 2-Methylacetoacetyl-CoA + NADH + H+ (R04203, EC 1.1.1.35). Catalysed by 3-hydroxyacyl-CoA dehydrogenase / enoyl-CoA hydratase / 3-hydroxybutyryl-CoA epimerase / enoyl-CoA isomerase: fadB.
  2-Methylacetoacetyl-CoA => Propanoyl-CoA + Acetyl-CoA. Propanoyl-CoA + Acetyl-CoA <=> CoA + 2-Methylacetoacetyl-CoA (R00927, EC 2.3.1.16). Catalysed by acetyl-CoA acyltransferase: fadA (EJA05_09085).
  Acetyl-CoA <=> Acetoacetyl-CoA. 2 Acetyl-CoA <=> CoA + Acetoacetyl-CoA (R00238, EC 2.3.1.16, 2.3.1.9). Catalysed by acetyl-CoA C-acetyltransferase: EJA05_19080, EJA05_24840, EJA05_04460, EJA05_12405; acetyl-CoA acyltransferase: fadA.
  [Dihydrolipoyllysine-residue (2-methylpropanoyl)transferase] S-(2-methylpropanoyl)dihydrolipoyllysine => 2-Methylpropanoyl-CoA + Enzyme N6-(dihydrolipoyl)lysine. 2-Methylpropanoyl-CoA + Enzyme N6-(dihydrolipoyl)lysine <=> CoA + [Dihydrolipoyllysine-residue (2-methylpropanoyl)transferase] S-(2-methylpropanoyl)dihydrolipoyllysine (R02662, EC 2.3.1.168). Catalysed by 2-oxoisovalerate dehydrogenase E2 component (dihydrolipoyl transacylase): EJA05_20245.
  2-Methylpropanoyl-CoA => 2-Methylprop-2-enoyl-CoA. 2-Methylpropanoyl-CoA + Acceptor <=> 2-Methylprop-2-enoyl-CoA + Reduced acceptor (R02661, EC 1.3.8.1, 1.3.8.7). Catalysed by butyryl-CoA dehydrogenase: EJA05_19075; acyl-CoA dehydrogenase: EJA05_15550, EJA05_15325.
  2-Methylprop-2-enoyl-CoA => (S)-3-Hydroxyisobutyryl-CoA. 2-Methylprop-2-enoyl-CoA + H2O <=> (S)-3-Hydroxyisobutyryl-CoA (R04224, EC 4.2.1.17). Catalysed by enoyl-CoA hydratase: EJA05_13305, EJA05_19070; 3-hydroxyacyl-CoA dehydrogenase / enoyl-CoA hydratase / 3-hydroxybutyryl-CoA epimerase / enoyl-CoA isomerase: fadB.
  (S)-3-Hydroxyisobutyrate <=> (S)-Methylmalonate semialdehyde. (S)-3-Hydroxyisobutyrate + NAD+ <=> (S)-Methylmalonate semialdehyde + NADH + H+ (R05066, EC 1.1.1.31). Catalysed by 3-hydroxyisobutyrate dehydrogenase: mmsB (EJA05_24680).
  (S)-Methylmalonate semialdehyde => Methylmalonate. (S)-Methylmalonate semialdehyde + NAD+ + H2O <=> Methylmalonate + NADH + H+ (R03869, EC 1.2.1.3). Catalysed by aldehyde dehydrogenase (NAD+): EJA05_15305.
  3-Methylcrotonyl-CoA <=> 3-Hydroxyisovaleryl-CoA. 3-Hydroxyisovaleryl-CoA <=> 3-Methylcrotonyl-CoA + H2O (R04137, EC 4.2.1.17). Catalysed by enoyl-CoA hydratase: EJA05_13305, EJA05_19070; 3-hydroxyacyl-CoA dehydrogenase / enoyl-CoA hydratase / 3-hydroxybutyryl-CoA epimerase / enoyl-CoA isomerase: fadB.
  Acetoacetate <=> Acetoacetyl-CoA. Succinyl-CoA + Acetoacetate <=> Succinate + Acetoacetyl-CoA (R00410, EC 2.8.3.5). Catalysed by 3-oxoacid CoA-transferase subunit A: EJA05_12485; 3-oxoacid CoA-transferase subunit B: EJA05_12490.
  Acetoacetate => Acetoacetyl-CoA. ATP + Acetoacetate + CoA <=> AMP + Diphosphate + Acetoacetyl-CoA (R01357, EC 6.2.1.16). Catalysed by acetoacetyl-CoA synthetase: EJA05_13895.
  L-Valine <=> 3-Methyl-2-oxobutanoic acid. L-Valine + 2-Oxoglutarate <=> 3-Methyl-2-oxobutanoic acid + L-Glutamate (R01214, EC 2.6.1.42). Catalysed by branched-chain amino acid aminotransferase: EJA05_15860.
  L-Valine <=> 3-Methyl-2-oxobutanoic acid. L-Valine + H2O + NAD+ <=> 3-Methyl-2-oxobutanoic acid + Ammonia + NADH + H+ (R01434, EC 1.4.1.9). Catalysed by leucine dehydrogenase: EJA05_04600.
  2-Methyl-3-oxopropanoate => Propanoyl-CoA. 2-Methyl-3-oxopropanoate + CoA + NAD+ <=> Propanoyl-CoA + CO2 + NADH + H+ (R00922, EC 1.2.1.27). Catalysed by malonate-semialdehyde dehydrogenase (acetylating) / methylmalonate-semialdehyde dehydrogenase: EJA05_24685, mmsA (EJA05_24755).
  L-Isoleucine <=> (S)-3-Methyl-2-oxopentanoic acid. L-Isoleucine + 2-Oxoglutarate <=> (S)-3-Methyl-2-oxopentanoic acid + L-Glutamate (R02199, EC 2.6.1.42). Catalysed by branched-chain amino acid aminotransferase: EJA05_15860.
  L-3-Aminoisobutanoate <=> (S)-Methylmalonate semialdehyde. L-Alanine + (S)-Methylmalonate semialdehyde <=> Pyruvate + L-3-Aminoisobutanoate (R04187, EC 2.6.1.18). Catalysed by beta-alanine--pyruvate transaminase: EJA05_24760.

## Compounds on the reference map, across all species
Acetyl-CoA; Thiamin diphosphate; Succinyl-CoA; Propanoyl-CoA; L-Leucine; 3-Methyl-2-oxobutanoic acid; Acetoacetate; L-Valine; 4-Methyl-2-oxopentanoate; Acetoacetyl-CoA; 2-Methyl-3-oxopropanoate; (S)-3-Hydroxy-3-methylglutaryl-CoA; L-Isoleucine; 2-Methylpropanoyl-CoA; (S)-3-Methyl-2-oxopentanoic acid; (S)-Methylmalonyl-CoA; (R)-3-Amino-2-methylpropanoate; (R)-Methylmalonyl-CoA; Methylmalonate; 3-Methylbutanoyl-CoA; 3-Methylcrotonyl-CoA; 3-Methylglutaconyl-CoA; L-3-Aminoisobutanoate; 2-Methylacetoacetyl-CoA; 2-Methylbut-2-enoyl-CoA; 2-Methylprop-2-enoyl-CoA; (2S,3S)-3-Hydroxy-2-methylbutanoyl-CoA; Branched chain fatty acid; 3-Hydroxyisovaleryl-CoA; (S)-3-Hydroxyisobutyryl-CoA; (S)-3-Hydroxyisobutyrate; (S)-Methylmalonate semialdehyde; Enzyme N6-(lipoyl)lysine; Enzyme N6-(dihydrolipoyl)lysine; 3-Methyl-1-hydroxybutyl-ThPP; [Dihydrolipoyllysine-residue (2-methylpropanoyl)transferase] S-(3-methylbutanoyl)dihydrolipoyllysine; 2-Methyl-1-hydroxypropyl-ThPP; [Dihydrolipoyllysine-residue (2-methylpropanoyl)transferase] S-(2-methylpropanoyl)dihydrolipoyllysine; 2-Methyl-1-hydroxybutyl-ThPP; [Dihydrolipoyllysine-residue (2-methylpropanoyl)transferase] S-(2-methylbutanoyl)dihydrolipoyllysine; (S)-2-Methylbutanoyl-CoA; 3-Hydroxyisovalerate

This pathway is Valine, leucine and isoleucine degradation - Pseudomonas oryziphila.
KEGG pathway pory00280
Class: Metabolism > Amino acid metabolism

## Modules complete in this genome
  Leucine degradation, leucine => acetoacetate + acetyl-CoA (M00036)

## Related pathways
  Citrate cycle (TCA cycle); Pyrimidine metabolism; Valine, leucine and isoleucine biosynthesis; Propanoate metabolism; Terpenoid backbone biosynthesis
